Degradation of flavonoids - Chryseobacterium fluminis
KEGG pathway cflu00946
Organism: Chryseobacterium fluminis (Prokaryotes > Bacteria > Bacteroidota > Chryseobacterium)
Derived from the reference map by orthology, which does not show that the pathway is active here.
Class: Metabolism > Biosynthesis of other secondary metabolites

[Reactions]
* Daidzin => Daidzein. Daidzin + H2O <=> Daidzein + beta-D-Glucose (R13051, EC 3.2.1.21). Catalysed by beta-glucosidase: ODZ84_00935, bglX (ODZ84_04710), ODZ84_06810, ODZ84_07080.
* Genistin => Genistein. Genistin + H2O <=> Genistein + beta-D-Glucose (R13052, EC 3.2.1.21). Catalysed by beta-glucosidase: ODZ84_00935, bglX, ODZ84_06810, ODZ84_07080.
* Isoquercitrin => Quercetin. Isoquercitrin + H2O <=> Quercetin + beta-D-Glucose (R13065, EC 3.2.1.21). Catalysed by beta-glucosidase: ODZ84_00935, bglX, ODZ84_06810, ODZ84_07080.
* Naringenin 7-O-beta-D-glucoside => Naringenin. Naringenin 7-O-beta-D-glucoside + H2O <=> Naringenin + beta-D-Glucose (R13081, EC 3.2.1.21). Catalysed by beta-glucosidase: ODZ84_00935, bglX, ODZ84_06810, ODZ84_07080.
